Carbohydrate-active enzymes of one genome, by CAZy family (locus or protein name [GenBank protein]).
Glycoside Hydrolases (GH) in 12 proteins; GlycosylTransferases (GT) in 4 proteins

GH2
  HVV64_12835 (UidA) [QLM30329.1]
  HVV64_03175 (EbgA) [QLM28667.1]
GH24
  HVV64_06050 (RrrD) [QLM29146.1]
  HVV64_05860 [QLM29114.1]
  HVV64_11835 [QLM30163.1]
GH31
  HVV64_22900 (YihQ) [QLM32111.1]
  HVV64_00245 (YicI) [QLM28127.1]
GH38
  HVV64_16340 (MngB) [QLM30952.1]
GH63
  HVV64_03155 (YgjK) [QLM28663.1]
GH186
  HVV64_09925 (MdoG) [QLM32339.1]
  HVV64_11640 (OpgD) [QLM30127.1]
GHnc
  HVV64_10160 (YceG) [QLM29870.1]
GT119
  HVV64_17125 (MrdB) [QLM31080.1]
  HVV64_19835 (FtsW) [QLM31566.1]
GT120
  HVV64_23335 (WzyE) [QLM32185.1]
GT121
  HVV64_00430 (RfaL) [QLM28161.1]

The entry described above is Escherichia coli RHB03-C22.